MapMan bin: Cell wall organisation > pectin > rhamnogalacturonan I > biosynthesis > 1,5-alpha-arabinosyltransferase
Species: Ceratophyllum demersum
Database: MapMan bin assignment (PLAZA 5.0)
Identifier: 21.3.2.1.2
Parent bin: Cell wall organisation > pectin > rhamnogalacturonan I > biosynthesis

Genes assigned to this bin (2):
- CDE02G0479
- CDE05G2105
